Indole alkaloid biosynthesis - Fusarium vanettenii
KEGG pathway nhe00901
Organism: Fusarium vanettenii (Eukaryotes > Fungi > Ascomycetes > Sordariomycetes)
Genes are placed on KEGG's reference pathway by orthology. The organism may not use every step.
Class: Metabolism > Biosynthesis of other secondary metabolites

## Reactions
  L-Tryptophan => Tryptamine. L-Tryptophan <=> Tryptamine + CO2 (R00685, EC 4.1.1.105, 4.1.1.28). Catalysed by aromatic-L-amino-acid/L-tryptophan decarboxylase: NECHADRAFT_50494, NECHADRAFT_55523, NECHADRAFT_87083.
  Chanoclavine-I => Chanoclavine-I aldehyde. Chanoclavine-I + NAD+ <=> Chanoclavine-I aldehyde + NADH + H+ (R10128, EC 1.1.1.332). Catalysed by chanoclavine-I dehydrogenase: NECHADRAFT_80607.

## Compounds on the reference map, across all species
D-Glucose; L-Tryptophan; Tryptamine; Deacetylvindoline; Vindoline; Vomilenine; Secologanin; Raucaffricine; (19E)-Geissoschizine; Desacetoxyvindoline; Strictosidine aglycone; 3-alpha(S)-Strictosidine; 4,21-Dehydrogeissoschizine; 4-(3-Methylbut-2-enyl)-L-tryptophan; 16-Methoxy-2,3-dihydro-3-hydroxytabersonine; Elymoclavine; Strychnine; Physostigmine; Harmaline; Harmine; Ajmaline; Vinblastine; Vincristine; Lysergic acid; Ergotamine; Psilocybin; Psilocin; Agroclavine; Ajmalicine; Akuammicine; Alstonine; Brucine; Calligonine; Catharanthine; Chanoclavine-I; Harman; Sarpagine; Serpentine; Tetrahydroharmine; Tabersonine; Polyneuridine aldehyde; 16-Epivellosimine; Vellosimine; 10-Deoxysarpagine; 3',4'-Anhydrovinblastine; 19-Hydroxytabersonine; 16-Hydroxytabersonine; 16-Methoxytabersonine; Lochnericine; Horhammericine; Dialdehyde; 4,21-Dehydrocorynantheine aldehyde; Cathenamine; 19-epi-Cathenamine; Tetrahydroalstonine; 19-epi-Ajmalicine; Stemmadenine; Minovincinine; Echitovenine; Vinorine; 1,2-Dihydrovomilenine; 17-O-Acetylnorajmaline; Norajmaline; Lochnerinine; 17-O-Acetylajmaline; Chanoclavine-I aldehyde; Festuclavine; 6,8-Dimethyl-6,7-didehydroergoline; 4-Dimethylallyl-L-abrine; Fumigaclavine A; Fumigaclavine B; Fumigaclavine C; 6,8-Dimethyl-6,7,8,9-tetradehydroergoline; (3R)-3-Hydroxy-16-methoxy-1,2-didehydro-2,3-dihydrotabersonine; (3R)-3-Hydroxy-2,3-dihydrotabersonine; (3R)-3-Hydroxy-1,2-didehydro-2,3-dihydrotabersonine; 4-Hydroxytryptamine; 4-Hydroxy-L-tryptophan; Norbaeocystin; Baeocystin; Dihydrochanoclavine-I aldehyde; Paspalic acid; Rhazimal; 17-Dehydropreakuammicine; Norfluorocurarine; 18-Hydroxynorfluorocurarine; Wieland-Gumlich aldehyde; Diaboline; Prestrychnine; Isostrychnine; 10-Hydroxystrychnine; beta-Colubrine; 11-Demethylbrucine; Stemmadenine acetate; Precondylocarpine acetate; Dihydroprecondylocarpine acetate; 3,17-Didehydrostemmadenine; 17-Dehydrostemmadenine; 4-Methylajmaline; Rhazimol; Akuammiline; Dehydrosecodine; 17-Dehydropreakuammicine hydrate

## Related pathways
  Phenylalanine, tyrosine and tryptophan biosynthesis
